Protoporphyrin-IX biosynthesis in Arenibacter echinorum

Class: Porphyrin-containing compound metabolism. Proteins placed by automatic annotation (unreviewed entries).

Sub-pathway: 5-aminolevulinate from L-glutamyl-tRNA(Glu)
Step 1 of 2: glutamyl-tRNA reductase (EC 1.2.1.70). Genes: hemA (LV92_01390, A0A327RBC2)
  (S)-4-amino-5-oxopentanoate + tRNA(Glu) + NADP(+) = L-glutamyl-tRNA(Glu) + NADPH + H(+) [RHEA:12344]
Step 2 of 2: glutamate-1-semialdehyde 2,1-aminomutase (EC 5.4.3.8). Genes: hemL (LV92_03533, A0A327QUM1)
  (S)-4-amino-5-oxopentanoate = 5-aminolevulinate [RHEA:14265]

Sub-pathway: coproporphyrinogen-III from 5-aminolevulinate
Step 1 of 4: porphobilinogen synthase (EC 4.2.1.24). Genes: LV92_01381 (A0A327REA3)
  2 5-aminolevulinate = porphobilinogen + 2 H2O + H(+) [RHEA:24064]
Step 4 of 4: uroporphyrinogen decarboxylase (EC 4.1.1.37). Genes: hemE (LV92_01387, A0A327RKL6)
  uroporphyrinogen III + 4 H(+) = coproporphyrinogen III + 4 CO2 [RHEA:19865]

Sub-pathway: protoporphyrinogen-IX from coproporphyrinogen-III (AdoMet route)
Step 1 of 1: coproporphyrinogen dehydrogenase (EC 1.3.98.3). Genes: LV92_02312 (A0A327R573)
  coproporphyrinogen III + 2 S-adenosyl-L-methionine = protoporphyrinogen IX + 2 5'-deoxyadenosine + 2 L-methionine + 2 CO2 [RHEA:15425]

Sub-pathway: protoporphyrin-IX from protoporphyrinogen-IX
Step 1 of 1. Genes: LV92_01408 (A0A327RKN3)
  protoporphyrinogen IX + 3 A = protoporphyrin IX + 3 AH2 [RHEA:62000]
